L-glutamate degradation via mesaconate pathway in Fervidicella metallireducens AeB

Class: Amino-acid degradation. Proteins placed by automatic annotation (unreviewed entries).

Sub-pathway: acetate and pyruvate from L-glutamate
Step 1 of 4: methylaspartate mutase (EC 5.4.99.1). Genes: glmE (Q428_04950, A0A017RW53), glmS (Q428_04960, A0A017RYJ0)
  (2S,3S)-3-methyl-L-aspartate = L-glutamate [RHEA:12857]
Step 2 of 4: methylaspartate ammonia-lyase (EC 4.3.1.2). Genes: Q428_04945 (A0A017RWE5)
  (2S,3S)-3-methyl-L-aspartate = mesaconate + NH4(+) [RHEA:12829]
